A KEGG organism pathway
Organism: Rhodococcus globerulus (Prokaryotes > Bacteria > Actinomycetota > Rhodococcus)
Genes are placed on KEGG's reference pathway by orthology. The organism may not use every step.

[Interactions and regulation (reference wiring, genes placed by orthology)]
* KYT97_06980 [iscS]/KYT97_28845 [iscS] activates KYT97_04070 [TST] group (KYT97_04070 [TST], KYT97_06900 [TST], KYT97_07935 [TST], KYT97_25040 [TST], KYT97_27035 [TST]).
* KYT97_07160 [moaD] binds moeZ.
* KYT97_07160 [moaD] activates KYT97_07180 [MOCS2B].
* KYT97_06980 [iscS]/KYT97_28845 [iscS] activates moeZ.

[Genes]
* KYT97_06980: cysteine desulfurase [K04487; EC 2.8.1.7]
* KYT97_28845: aminotransferase class V-fold PLP-dependent enzyme [K04487; EC 2.8.1.7]
* KYT97_04070: sulfurtransferase [K01011; EC 2.8.1.1, 2.8.1.2]
* KYT97_06900: sulfurtransferase [K01011; EC 2.8.1.1, 2.8.1.2]
* KYT97_07935: sulfurtransferase [K01011; EC 2.8.1.1, 2.8.1.2]
* KYT97_25040: sulfurtransferase [K01011; EC 2.8.1.1, 2.8.1.2]
* KYT97_27035: sulfurtransferase [K01011; EC 2.8.1.1, 2.8.1.2]
* mnmA (KYT97_06975): tRNA 2-thiouridine(34) synthase MnmA [K00566; EC 2.8.1.13]
* KYT97_07180: molybdenum cofactor biosynthesis protein MoaE [K03635; EC 2.8.1.12]
* moaA (KYT97_07165): GTP 3',8-cyclase MoaA [K03639; EC 4.1.99.22]
* KYT97_07160: MoaD/ThiS family protein [K03636]
* moeZ (KYT97_07540): adenylyltransferase/sulfurtransferase MoeZ [K21147; EC 2.7.7.80, 2.7.7.-, 2.8.1.11, 2.8.1.-]
* moaCB (KYT97_07175): bifunctional molybdenum cofactor biosynthesis protein MoaC/MoaB [K03637; EC 4.6.1.17]
* thiS (KYT97_11190): sulfur carrier protein ThiS [K03154]

The pathway described above: Sulfur relay system - Rhodococcus globerulus
KEGG pathway rgo04122
Class: Genetic Information Processing > Folding, sorting and degradation
